Beta-alanine biosynthesis I

Organism: Avena sativa
Source: Plant Reactome R-ASA-1119567; GO: beta-alanine biosynthetic process (GO:0019483)

Inferred computationally, by protein orthology, from the curated rice pathway; names of forms and residue numbers follow that pathway's proteins.

Parent pathway: Amino acid biosynthesis

Steps, following the curated links (steps without a link are placed after those that make their inputs):

(1) Conversion of spermidine to spermine
Equation: SPM + H2O2 + 3-aminopropionaldehyde → O2 + SPN + H2O
Takes place in: cytosol
Catalyst: Homologues of PAO1 [plasma membrane], spermine oxidase activity (EC 1.5.3.16)
Where:
  SPM = spermidine(3+)
  3-aminopropionaldehyde = 3-aminopropanal
  SPN = spermine(4+)
  Homologues of PAO1 = any of AVESA.00001b.r3.3Ag0001987, AVESA.00001b.r3.3Dg0001530

(2) Conversion of spermine to spermidine
Equation: SPN + O2 + H2O → SPM + H2O2 + 3-aminopropionaldehyde
Takes place in: cytosol
Catalyst: Homologues of PAO6 [plasma membrane], spermine oxidase activity (EC 1.5.3.16)
Where:
  Homologues of PAO6 = any of AVESA.00001b.r3.4Cg0001378, AVESA.00001b.r3.1Dg0003156, AVESA.00001b.r3.5Ag0000013

(3) Conversion of spermidine to 1,3-diaminopropane
Equation: H2O + hydrogen acceptor + SPM → hydrogen donor + 4-aminobutanal + 1,3-diaminopropane
Takes place in: cytosol
Catalyst: Homologues of PAO6 [plasma membrane], obsolete spermidine oxidase (propane-1,3-diamine-forming) activity (EC 1.5.3.14)
Where:
  1,3-diaminopropane = trimethylenediamine
Leads to: step 4

(4) Conversion of 1,3-diaminopropane to 3-aminopropionaldehyde
Equation: 1,3-diaminopropane + H2O + O2 → 3-aminopropionaldehyde + NH3 + H2O2
Takes place in: cytosol
Catalyst: Homologues of Amine oxidase, primary methylamine oxidase activity (EC 1.4.3.21)
Where:
  Homologues of Amine oxidase = any of AVESA.00001b.r3.6Ag0002295, AVESA.00001b.r3.2Dg0002477
Leads to: step 5

(5) Conversion of 3-aminopropionaldehyde to beta-alanine
Equation: 3-aminopropionaldehyde + NAD(P)+ + H2O → b-Ala + NAD(P)H
Takes place in: cytosol
Catalyst: Homologues of Aldehyde dehydrogenase, aldehyde dehydrogenase (NAD+) activity (EC 1.2.1.3)
Where:
  NAD(P)+ = any of NAD+, NADP+
  b-Ala = beta-alanine zwitterion
  NAD(P)H = any of NADH, NADPH
  Homologues of Aldehyde dehydrogenase = any of AVESA.00001b.r3.5Ag0002556, AVESA.00001b.r3.5Cg0002172, AVESA.00001b.r3.5Dg0002086
Leads on, in another pathway, to: Beta-alanine methylation (in Beta-alanine betaine biosynthesis); Beta-alanine betaine biosynthesis

Genes (10): AVESA.00001b.r3.1Dg0003156, AVESA.00001b.r3.2Dg0002477, AVESA.00001b.r3.3Ag0001987, AVESA.00001b.r3.3Dg0001530, AVESA.00001b.r3.4Cg0001378, AVESA.00001b.r3.5Ag0000013, AVESA.00001b.r3.5Ag0002556, AVESA.00001b.r3.5Cg0002172, AVESA.00001b.r3.5Dg0002086, AVESA.00001b.r3.6Ag0002295